# Benzoate degradation - Maritalea myrionectae
KEGG pathway mmyr00362
Organism: Maritalea myrionectae (Prokaryotes > Bacteria > Alphaproteobacteria > Maritalea)
Derived from the reference map by orthology, which does not show that the pathway is active here.
Class: Metabolism > Xenobiotics biodegradation and metabolism

[Reactions]
2-Hydroxymuconate <=> gamma-Oxalocrotonate (R03966, EC 5.3.2.6). Catalysed by 4-oxalocrotonate tautomerase: MXMO3_00799.
3-Oxoadipyl-CoA => Succinyl-CoA + Acetyl-CoA. Succinyl-CoA + Acetyl-CoA <=> CoA + 3-Oxoadipyl-CoA (R00829, EC 2.3.1.174). Catalysed by 3-oxoadipyl-CoA thiolase: MXMO3_03166.
2-Carboxy-2,5-dihydro-5-oxofuran-2-acetate <=> 2-Oxo-2,3-dihydrofuran-5-acetate. 2-Carboxy-2,5-dihydro-5-oxofuran-2-acetate <=> 2-Oxo-2,3-dihydrofuran-5-acetate + CO2 (R03470, EC 4.1.1.44). Catalysed by 4-carboxymuconolactone decarboxylase: MXMO3_00746.
Parapyruvate => Pyruvate. Parapyruvate <=> 2 Pyruvate (R00008, EC 4.1.3.17). Catalysed by 4-hydroxy-4-methyl-2-oxoglutarate aldolase: MXMO3_02376.
4-Hydroxybenzoyl-CoA => 4-Hydroxybenzoate. 4-Hydroxybenzoyl-CoA + H2O <=> 4-Hydroxybenzoate + CoA (R01301, EC 3.1.2.23). Catalysed by 4-hydroxybenzoyl-CoA thioesterase: MXMO3_02952.
3-Hydroxypimeloyl-CoA => 3-Oxopimeloyl-CoA. 3-Hydroxypimeloyl-CoA + NAD+ <=> 3-Oxopimeloyl-CoA + NADH + H+ (R05305, EC 1.1.1.35). Catalysed by 3-hydroxyacyl-CoA dehydrogenase / enoyl-CoA hydratase / 3-hydroxybutyryl-CoA epimerase: MXMO3_00738; 3-hydroxyacyl-CoA dehydrogenase: MXMO3_03169.
Glutaryl-CoA => Crotonoyl-CoA. Glutaryl-CoA + Electron-transferring flavoprotein <=> Crotonoyl-CoA + Reduced electron-transferring flavoprotein + CO2 (R02488, EC 1.3.8.6). Catalysed by glutaryl-CoA dehydrogenase: MXMO3_02993.
Crotonoyl-CoA => (S)-3-Hydroxybutanoyl-CoA. (S)-3-Hydroxybutanoyl-CoA <=> Crotonoyl-CoA + H2O (R03026, EC 4.2.1.17). Catalysed by 3-hydroxyacyl-CoA dehydrogenase / enoyl-CoA hydratase / 3-hydroxybutyryl-CoA epimerase: MXMO3_00738.
(S)-3-Hydroxybutanoyl-CoA => Acetoacetyl-CoA. (S)-3-Hydroxybutanoyl-CoA + NADP+ <=> Acetoacetyl-CoA + NADPH + H+ (R01976, EC 1.1.1.157). Catalysed by 3-hydroxybutyryl-CoA dehydrogenase: MXMO3_02959.
Acetoacetyl-CoA => Acetyl-CoA. 2 Acetyl-CoA <=> CoA + Acetoacetyl-CoA (R00238, EC 2.3.1.9). Catalysed by acetyl-CoA C-acetyltransferase: MXMO3_00739, MXMO3_00066, MXMO3_00087.
4-Carboxy-4-hydroxy-2-oxoadipate <=> Oxaloacetate + Pyruvate (R00350, EC 4.1.3.17). Catalysed by 4-hydroxy-4-methyl-2-oxoglutarate aldolase: MXMO3_02376.
